Aromatic Compounds Degradation, B Ketoadipate pathway in Mariniradius saccharolyticus AK6
Subsystem of EMBL GEMs Mariniradius saccharolyticus AK6, a genome-scale metabolic model of Mariniradius saccharolyticus AK6. It holds 4 reactions and 2 genes.
The model file names no subsystems; reactions are grouped by the subsystem or pathway that their identifiers have in BiGG, VMH, KEGG or MetaCyc, so a group may be only a fragment of its pathway.

reaction | equation | compartment | EC | gene rule | PMID
DHSKDH: Dehydroshikimate dehydratase | 3-Dehydroshikimate → H2O + 3,4-Dihydroxybenzoate | cytosol | 4.2.1.118 | WP_008624452.1 | -
PCADYOX: Protocatechuate 3 4 dioxygenase | O2 + 3,4-Dihydroxybenzoate → 2 H+ + Cis,cis-Butadiene-1,2,4-tricarboxylate | cytosol | 1.13.11.3 | - | -
MUCCY_kt: MUCCY kt | H+ + Cis,cis-Butadiene-1,2,4-tricarboxylate → 4-Carboxymuconolactone | cytosol | 5.5.1.2 | - | -
OXOAEL: 3-oxoadipate enol-lactone hydrolase | H2O + 5-Oxo-4,5-dihydrofuran-2-acetate → H+ + 3-Oxoadipate | cytosol | 3.1.1.24 | WP_008623937.1 | -

Genes: WP_008624452.1, WP_008623937.1